One subsystem of EMBL GEMs Nitratireductor basaltis RR3 28, a genome-scale metabolic model of Nitratireductor basaltis RR3 28: 72 reactions and 49 genes.
The model file names no subsystems; reactions are grouped by the subsystem or pathway that their identifiers have in BiGG, VMH, KEGG or MetaCyc, so a group may be only a fragment of its pathway.

reaction | equation | compartment | EC | gene rule | PMID
S-Propane-1,2-diol facilitated transport | (S)-Propane-1,2-diol [extracellular space] <=> (S)-Propane-1,2-diol [cytosol] | several | - | WP_075996806.1 | -
Lacaldehyde reductase (S-propane-1,2-diol forming) | H+ + L-Lactaldehyde + NADH <=> (S)-Propane-1,2-diol + NAD+ | cytosol | 1.1.1.77 | WP_075996926.1 or WP_075997045.1 | -
2hh24dd hydratase | H2O + 2-Hydroxyhepta-2-4-dienedioate => 2,4-Dihydroxyhept-2-enedioate | cytosol | - | - | -
2,4-dihydroxyhept-2-ene-1,7-dioic acid aldolase | 2,4-Dihydroxyhept-2-enedioate => Pyruvate + Succinic semialdehyde | cytosol | 4.1.2.52 | WP_075995579.1 | -
Methylisocitrate lyase | Methylisocitrate <=> Pyruvate + Succinate | cytosol | 4.1.3.30 | WP_075996736.1 | -
3-oxoacid CoA-transferase (Succinyl-CoA: 3-methylbutanoate) | Succinyl-CoA + 3-Methylbutanoic acid <=> Succinate + Isovaleryl-CoA | cytosol | - | - | -
4-methyl-2-oxopentaoate dehydrogenase (ferredoxin) | 4-Methyl-2-oxopentanoate + CoA + Ferredoxin (oxidized form 4:2) <=> CO2 + H+ + Isovaleryl-CoA + Ferredoxin (reduced form 4:2) | cytosol | - | - | -
Pyruvate synthase | 2-Oxobutanoate + CoA + Ferredoxin (oxidized form 4:2) <=> CO2 + H+ + Propanoyl-CoA + Ferredoxin (reduced form 4:2) | cytosol | - | - | -
3-methyl-2-oxopentanoate dehydrogenase (ferredoxin) | (S)-3-Methyl-2-oxopentanoate + CoA + Ferredoxin (oxidized form 4:2) <=> CO2 + H+ + 2-Methylbutanoyl-CoA + Ferredoxin (reduced form 4:2) | cytosol | - | - | -
2-methylcitrate synthase | H2O + Oxaloacetate + Propanoyl-CoA => 2-Methylcitrate + CoA + H+ | cytosol | 2.3.3.5 | - | -
2-methylcitrate dehydratase | 2-Methylcitrate => Cis-2-Methylaconitate + H2O | cytosol | 4.2.1.79 | - | -
2-methylisocitrate dehydratase | Cis-2-Methylaconitate + H2O <=> Methylisocitrate | cytosol | 4.2.1.99 | WP_075997496.1 | -
Phosphate acetyltransferase | Phosphate + Propanoyl-CoA => CoA + Propanoyl phosphate | cytosol | 2.3.1.8 | - | -
Propionate kinase | ADP + Propanoyl phosphate <=> ATP + Propionate (n-C3:0) | cytosol | 2.7.2.15 | WP_075996726.1 | -
Acetate-CoA ligase (ADP-forming) | ATP + CoA + Propionate (n-C3:0) => ADP + Phosphate + Propanoyl-CoA | cytosol | 6.2.1.13 | WP_075998219.1 | -
Arabinose-5-phosphate isomerase | D-Ribulose 5-phosphate <=> D-Arabinose 5-phosphate | cytosol | 5.3.1.13 | WP_075997381.1 | -
N-acetylmuramate 6-phosphate hydrolase | N-acetylmuramate 6-phosphate + H2O => N-Acetyl-D-glucosamine 6-phosphate + D-Lactate | cytosol | 4.2.1.126 | - | -
N-acetylmannosamine 6-phosphate epimerase | N-Acetyl-D-mannosamine 6-phosphate <=> N-Acetyl-D-glucosamine 6-phosphate | cytosol | 5.1.3.9 | - | -
Alcohol dehydrogenase (methanol) | Methanol + NAD+ <=> Formaldehyde + H+ + NADH | cytosol | 1.1.1.244 | WP_075996926.1 | -
Alcohol dehydrogenase (glycerol) | D-Glyceraldehyde + H+ + NADH <=> Glycerol + NAD+ | cytosol | 1.1.1.72 | WP_075997045.1 or WP_075997137.1 | -
Glycerol kinase | ATP + Glycerol => ADP + Glycerol 3-phosphate + H+ | cytosol | 2.7.1.30 | WP_075996724.1 | -
Glycerol-3-phosphate dehydrogenase (NADP) | Glycerol 3-phosphate + NADP+ <=> Dihydroxyacetone phosphate + H+ + NADPH | cytosol | 1.1.1.94 | WP_075997634.1 | -
Alcohol dehydrogenase (butanol) | NAD+ + Butanol <=> Butanal + H+ + NADH | cytosol | 1.1.1, 1.1.1.- | WP_075996926.1 or WP_075997045.1 | -
Aldehyde dehydrogenase (butanal, NAD) | Butanal + H2O + NAD+ => Butyrate (n-C4:0) + 2 H+ + NADH | cytosol | - | WP_075996937.1 | -
Aldehyde dehydrogenase (acetaldehyde, NAD) | Acetaldehyde + H2O + NAD+ => Acetate + 2 H+ + NADH | cytosol | 1.2.1.5 | WP_075995261.1 or WP_075996893.1 or WP_075996937.1 | -
N-acetyl-D-mannosamine kinase | N-Acetyl-D-mannosamine + ATP => N-Acetyl-D-mannosamine 6-phosphate + ADP + H+ | cytosol | 2.7.1.60 | - | -
L-fucose isomerase | D Arabinose <=> D-Ribulose | cytosol | 5.3.1.3 | WP_075997802.1 | -
3,5-cyclic-nucleotide phosphodiesterase | H2O + Cyclic diguanosine monophosphate => H+ + 5-Phosphoguanylyl(3->5)guanosine | cytosol | - | WP_075997005.1 or WP_083649323.1 or WP_083649361.1 or WP_083649471.1 | -
D(-)-tartrate dehydratase | D-tartrate => H2O + Oxaloacetate | cytosol | 4.2.1.81 | WP_075996678.1 | -
Formyl-CoA Transferase | Formyl-CoA + Oxalate <=> Formate + Oxalyl-CoA | cytosol | 2.8.3.16 | WP_075997119.1 | -
Fructose-1-phosphate kinase | ATP + D-Fructose 1-phosphate => ADP + D-Fructose 1,6-bisphosphate + H+ | cytosol | 2.7.1.56 | - | -
Galactarate dehydratase | D-Galactarate => 5-Dehydro-4-deoxy-D-glucarate + H2O | cytosol | 4.2.1.42 | - | -
5-dehydro-4-deoxyglucarate aldolase | 5-Dehydro-4-deoxy-D-glucarate => 2-Hydroxy-3-oxopropanoate + Pyruvate | cytosol | 4.1.2.20 | WP_075995579.1 | -
Tartronate semialdehyde reductase | 2-Hydroxy-3-oxopropanoate + H+ + NADH <=> (R)-Glycerate + NAD+ | cytosol | 1.1.1.60 | WP_075996713.1 or WP_075998215.1 | -
Glucuronate isomerase (D-glucuronate) | D-Glucuronate <=> D-Fructuronate | cytosol | 5.3.1.12 | - | -
Mannonate oxidoreductase | D-Mannonate + NAD+ <=> D-Fructuronate + H+ + NADH | cytosol | 1.1.1.57 | WP_075995904.1 | -
Hydroxypyruvate reductase (NADH) | H+ + Hydroxypyruvate + NADH => (R)-Glycerate + NAD+ | cytosol | 1.1.1.81 | WP_075995304.1 or WP_075995408.1 or WP_075998147.1 or WP_083649684.1 | -
Hydroxypyruvate reductase (NADPH) | H+ + Hydroxypyruvate + NADPH => (R)-Glycerate + NADP+ | cytosol | 1.1.1.81 | WP_075995408.1 or WP_083649684.1 | -
Lactaldehyde dehydrogenase | H2O + L-Lactaldehyde + NAD+ => 2 H+ + L-Lactate + NADH | cytosol | 1.2.1.22 | WP_075996937.1 or WP_075997137.1 | -
Methylmalonyl-CoA mutase | Succinyl-CoA => (S)-Methylmalonyl-CoA | cytosol | - | WP_075997618.1 | -
Methylmalonyl-CoA decarboxylase | H+ + (S)-Methylmalonyl-CoA => CO2 + Propanoyl-CoA | cytosol | 4.1.1.9 | - | -
Methylmalonyl-CoA epimerase | (R)-Methylmalonyl-CoA <=> (S)-Methylmalonyl-CoA | cytosol | 5.1.99.1 | WP_075996411.1 or WP_075997200.1 | -
Methylmalonyl-CoA mutase | Succinyl-CoA => (R)-Methylmalonyl-CoA | cytosol | 5.4.99.2 | WP_075997618.1 | -
D-mannonate hydrolyase | D-Mannonate => 2-Dehydro-3-deoxy-D-gluconate + H2O | cytosol | 4.2.1.8 | - | -
Phenylacetate-CoA ligase | ATP + CoA + Phenylacetic acid => AMP + Phenylacetyl-CoA + Diphosphate | cytosol | 6.2.1.30 | WP_075995463.1 or WP_075997110.1 | -
Ring 1,2-phenylacetyl-CoA epoxidase (NADPH) | H+ + NADPH + O2 + Phenylacetyl-CoA => H2O + NADP+ + Ring 1,2-epoxyphenylacetyl-CoA | cytosol | - | - | -
Ring 1,2-epoxyphenylacetyl-CoA isomerase (oxepin-CoA forming) | Ring 1,2-epoxyphenylacetyl-CoA <=> 2-oxepin-2(3H)-ylideneacetyl-CoA | cytosol | - | WP_075997108.1 | -
Oxepin-CoA hydrolase/ 3-oxo-5,6-dehydrosuberyl-CoA semialdehyde dehydrogenase (NADP+) | 2-oxepin-2(3H)-ylideneacetyl-CoA + 2 H2O + NADP+ => 3-oxo-5,6-dehydrosuberyl-CoA + 2 H+ + NADPH | cytosol | - | WP_075998126.1 | -
3-oxo-5,6-dehydrosuberyl-CoA thiolase | 3-oxo-5,6-dehydrosuberyl-CoA + CoA => 2,3-dehydroadipyl-CoA + Acetyl-CoA | cytosol | 2.3.1.223 | WP_075995885.1 and WP_075997108.1 | -
2,3-dehydroadipyl-CoA hydratase | 2,3-dehydroadipyl-CoA + H2O <=> (3S)-3-Hydroxyadipyl-CoA | cytosol | 4.2.1.17 | WP_075996786.1 or WP_075998077.1 | -
3-hydroxyadipyl-CoA dehydrogenase (NAD+) | (3S)-3-Hydroxyadipyl-CoA + NAD+ <=> H+ + NADH + 3-Oxoadipyl-CoA | cytosol | 1.1.1.35 | - | -
Acetyl-CoA:acetoacetyl-CoA transferase | Acetoacetate + Acetyl-CoA => Acetoacetyl-CoA + Acetate | cytosol | 2.8.3.8 | - | -
Phosphoglycolate phosphatase | 2-Phosphoglycolate + H2O => Glycolate + Phosphate | cytosol | 3.1.3.18 | WP_075996141.1 or WP_075996675.1 | -
Phosphomannomutase | D-Mannose 1-phosphate <=> D-Mannose 6-phosphate | cytosol | 5.4.2.8 | WP_075995388.1 | -
Phosphopentomutase | Alpha-D-Ribose 1-phosphate <=> Alpha-D-Ribose 5-phosphate | cytosol | 5.4.2, 5.4.2.2, 5.4.2.7 | WP_075995391.1 | -
Phosphopentomutase 2 (deoxyribose) | 2-Deoxy-D-ribose 1-phosphate <=> 2-Deoxy-D-ribose 5-phosphate | cytosol | 5.4.2.7 | WP_075995391.1 | -
Ribose 1-phosphokinase | ATP + Alpha-D-Ribose 1-phosphate => ADP + H+ + D-Ribose 1,5-bisphosphate | cytosol | - | - | -
Ribose-1,5-bisphosphokinase | ATP + D-Ribose 1,5-bisphosphate => ADP + 5-Phospho-alpha-D-ribose 1-diphosphate | cytosol | 2.7.4.23 | - | -
Trehalose-phosphatase | H2O + Alpha,alpha'-Trehalose 6-phosphate => Phosphate + Trehalose | cytosol | 3.1.3.12 | WP_075996726.1 | -
Maltose trehalose isomerase | Trehalose <=> Maltose | cytosol | 5.4.99.16 | - | -
Amylomaltase (maltohexaose) | Maltose + Maltohexaose => D-Glucose + Maltoheptaose | cytosol | 2.4.1.25 | - | -
Xylose isomerase | D-Glucose <=> D-Fructose | cytosol | 5.3.1.5 | - | -
Hexokinase (D-fructose:ATP) | ATP + D-Fructose => ADP + D-Fructose 6-phosphate + H+ | cytosol | 2.7.1.4 | WP_075995896.1 | -
Maltodextrin phosphorylase (maltoheptaose) | Maltoheptaose + Phosphate <=> D-Glucose 1-phosphate + Maltohexaose | cytosol | 2.4.1.1 | - | -
Alpha,alpha-trehalase | H2O + Trehalose => 2 D-Glucose | cytosol | 3.2.1.28 | - | -
UDPglucose 4-epimerase | UDPglucose <=> UDPgalactose | cytosol | 5.1.3.2 | WP_075995649.1 or WP_075997384.1 | -
Xylose isomerase | D-Xylose <=> D-Xylulose | cytosol | 5.3.1.5 | - | -
Xylulokinase | ATP + D-Xylulose => ADP + H+ + D-Xylulose 5-phosphate | cytosol | 2.7.1.17 | WP_083649358.1 | -
Gamma-glutamyl-gamma aminobutyric acid dehydrogenase | Gamma-glutamyl-gamma-butyraldehyde + H2O + NADP+ <=> Gamma-glutamyl-gamma aminobutyric acid + 2 H+ + NADPH | cytosol | 1.2.1.- | - | -
Gamma-glutamyl-gamma-aminobutyric acid hydrolase | Gamma-glutamyl-gamma aminobutyric acid + H2O => 4-Aminobutanoate + L-Glutamate | cytosol | 3.5.1.94 | - | -
Gamma glutamyl putrescine synthase | ATP + L-Glutamate + Putrescine => ADP + Gamma-glutamyl-putrescine + H+ + Phosphate | cytosol | 6.3.1.11 | WP_075997688.1 | -
Gamma glutamyl putrescine oxidase | Gamma-glutamyl-putrescine + H2O + O2 => Gamma-glutamyl-gamma-butyraldehyde + Hydrogen peroxide + Ammonium | cytosol | - | WP_075997752.1 | -

Genes: WP_075996806.1, WP_075997381.1, WP_075998219.1, WP_075996926.1, WP_075997045.1, WP_075997137.1, WP_075995261.1, WP_075996893.1, WP_075996937.1, WP_075997802.1, WP_075997005.1, WP_083649323.1, WP_083649361.1, WP_083649471.1, WP_075996786.1, WP_075998077.1, WP_075995579.1, WP_075996678.1, WP_075997119.1, WP_075997634.1, WP_075997752.1, WP_075997688.1, WP_075996724.1, WP_075995896.1, WP_075995304.1, WP_075995408.1, WP_075998147.1, WP_083649684.1, WP_075995904.1, WP_075996736.1, WP_075997496.1, WP_075996411.1, WP_075997200.1, WP_075997618.1, WP_075998126.1, WP_075995885.1, WP_075997108.1, WP_075995463.1, WP_075997110.1, WP_075996141.1, WP_075996675.1, WP_075995388.1, WP_075996726.1, WP_075995391.1, WP_075996713.1, WP_075998215.1, WP_075995649.1, WP_075997384.1, WP_083649358.1

Subsystem: Alternate Carbon Metabolism